XMP biosynthesis via de novo pathway in Haloferax sulfurifontis ATCC BAA-897

Class: Purine metabolism. Proteins placed by automatic annotation (unreviewed entries).

Sub-pathway: XMP from IMP
Step 1 of 1: IMP dehydrogenase (EC 1.1.1.205). Genes: guaB (C441_02134, M0IPI6)
  IMP + NAD(+) + H2O = XMP + NADH + H(+) [RHEA:11708]
